Membrane Metabolism in Amycolatopsis australiensis DSM 44671
Subsystem of EMBL GEMs Amycolatopsis australiensis DSM 44671, a genome-scale metabolic model of Amycolatopsis australiensis DSM 44671. It holds 13 reactions and 5 genes.
The model file names no subsystems; reactions are grouped by the subsystem or pathway that their identifiers have in BiGG, VMH, KEGG or MetaCyc, so a group may be only a fragment of its pathway.

1. FASm220
   3 H+ + (S)-Methylmalonyl-CoA + 2 NADPH + Arachidic acid => CO2 + CoA + H2O + 2 NADP+ + Methyl behenic acid  (cytosol)
   Genes: WP_084742869.1

2. FASm240
   3 H+ + (S)-Methylmalonyl-CoA + 2 NADPH + Methyl behenic acid => CO2 + CoA + H2O + 2 NADP+ + Dimethyl lignoceric acid  (cytosol)
   Genes: WP_084742869.1

3. FASm260
   3 H+ + (S)-Methylmalonyl-CoA + 2 NADPH + Dimethyl lignoceric acid => CO2 + CoA + H2O + 2 NADP+ + Tri-methyl hexacosanoate  (cytosol)
   Genes: WP_084742869.1

4. FASm280
   3 H+ + (S)-Methylmalonyl-CoA + 2 NADPH + Tri-methyl hexacosanoate => CO2 + CoA + H2O + 2 NADP+ + Tetra-methyl octacosanoate  (cytosol)
   Genes: WP_084742869.1

5. PDIMAS
   2 H+ + 2 Tetra-methyl octacosanoate + Phthiocerol A => 2 H2O + Phthiocerol dimycocerosate A (Mtb)  (cytosol)
   Genes: WP_072479422.1

6. GGLUCT2
   5 L Glutamyl L alanine => L-Alanine + 5-Oxoproline  (cytosol)

7. ARACHTA
   Acyl carrier protein + Arachidyl coenzyme A <=> CoA + Eicosanoyl-ACP (n-C20:0)  (cytosol)

8. PREPTHS
   14 H+ + 2 Malonyl-CoA + 2 (S)-Methylmalonyl-CoA + 10 NADPH + Eicosanoyl-ACP (n-C20:0) => 2 CO2 + 4 CoA + 5 H2O + 10 NADP+ + Phthiocerol precursor bound ACP  (cytosol)
   Genes: WP_072482120.1 and WP_084742869.1 and WP_084743234.1

9. PREPHACPH
   H2O + Phthiocerol precursor bound ACP => Acyl carrier protein + H+ + Phthiocerol precursor  (cytosol)
   Genes: WP_072480228.1

10. PREPTTA
   Acyl carrier protein + Phthiocerol precursor bound coenzyme A <=> CoA + Phthiocerol precursor bound ACP  (cytosol)

11. FACOALPREPH
   ATP + CoA + Phthiocerol precursor => AMP + Diphosphate + Phthiocerol precursor bound coenzyme A  (cytosol)
   Genes: WP_072479422.1

12. PHTHDLS
   H+ + Phthiocerol precursor => CO2 + Phthiodolone  (cytosol)

13. PHTHS
   S-Adenosyl-L-methionine + NADPH + Phthiodolone => S-Adenosyl-L-homocysteine + NADP+ + Phthiocerol A  (cytosol)

Genes: WP_072479422.1, WP_084742869.1, WP_072480228.1, WP_072482120.1, WP_084743234.1